# Terpenoid backbone biosynthesis - Frateuria edaphi
KEGG pathway fed00900
Organism: Frateuria edaphi (Prokaryotes > Bacteria > other Gammaproteobacteria > Frateuria)
The steps and any description are KEGG's general ones. This genome's genes are matched to them by orthology.
Class: Metabolism > Metabolism of terpenoids and polyketides

[C5 isoprenoid biosynthesis, non-mevalonate pathway (module M00096, partly present)]
Step 1: D-Glyceraldehyde 3-phosphate + Pyruvate <=> 1-Deoxy-D-xylulose 5-phosphate. Pyruvate + D-Glyceraldehyde 3-phosphate <=> 1-Deoxy-D-xylulose 5-phosphate + CO2 (R05636, EC 2.2.1.7). Catalysed by 1-deoxy-D-xylulose-5-phosphate synthase: dxs (LQ772_02370).
Step 2: 1-Deoxy-D-xylulose 5-phosphate => 2-C-Methyl-D-erythritol 4-phosphate. 2-C-Methyl-D-erythritol 4-phosphate + NADP+ <=> 1-Deoxy-D-xylulose 5-phosphate + NADPH + H+ (R05688, EC 1.1.1.267). Catalysed by 1-deoxy-D-xylulose-5-phosphate reductoisomerase: LQ772_12725.
Step 3: 2-C-Methyl-D-erythritol 4-phosphate => 4-(Cytidine 5'-diphospho)-2-C-methyl-D-erythritol. 2-C-Methyl-D-erythritol 4-phosphate + CTP <=> 4-(Cytidine 5'-diphospho)-2-C-methyl-D-erythritol + Diphosphate (R05633, EC 2.7.7.60). Catalysed by 2-C-methyl-D-erythritol 4-phosphate cytidylyltransferase: ispD (LQ772_07370).
Step 4: 4-(Cytidine 5'-diphospho)-2-C-methyl-D-erythritol => 2-Phospho-4-(cytidine 5'-diphospho)-2-C-methyl-D-erythritol. 4-(Cytidine 5'-diphospho)-2-C-methyl-D-erythritol + ATP <=> 2-Phospho-4-(cytidine 5'-diphospho)-2-C-methyl-D-erythritol + ADP (R05634, EC 2.7.1.148). Catalysed by 4-diphosphocytidyl-2-C-methyl-D-erythritol kinase: ispE (LQ772_03750).
Step 5: 2-Phospho-4-(cytidine 5'-diphospho)-2-C-methyl-D-erythritol => 2-C-Methyl-D-erythritol 2,4-cyclodiphosphate. 2-Phospho-4-(cytidine 5'-diphospho)-2-C-methyl-D-erythritol <=> 2-C-Methyl-D-erythritol 2,4-cyclodiphosphate + CMP (R05637, EC 4.6.1.12). Catalysed by 2-C-methyl-D-erythritol 2,4-cyclodiphosphate synthase: ispF (LQ772_07375).
Step 6: 2-C-Methyl-D-erythritol 2,4-cyclodiphosphate => 1-Hydroxy-2-methyl-2-butenyl 4-diphosphate. 2-C-Methyl-D-erythritol 2,4-cyclodiphosphate + 2 Reduced ferredoxin <=> 1-Hydroxy-2-methyl-2-butenyl 4-diphosphate + H2O + 2 Oxidized ferredoxin (R08689, EC 1.17.7.1). Catalysed by (E)-4-hydroxy-3-methylbut-2-enyl-diphosphate synthase: ispG (LQ772_06490). Alternatively: 1-Hydroxy-2-methyl-2-butenyl 4-diphosphate + H2O + Oxidized flavodoxin <=> 2-C-Methyl-D-erythritol 2,4-cyclodiphosphate + Reduced flavodoxin (R10859, EC 1.17.7.3). Catalysed by (E)-4-hydroxy-3-methylbut-2-enyl-diphosphate synthase: ispG.
Step 7: 1-Hydroxy-2-methyl-2-butenyl 4-diphosphate => Isopentenyl diphosphate. 1-Hydroxy-2-methyl-2-butenyl 4-diphosphate + 2 Reduced ferredoxin + 2 H+ <=> Isopentenyl diphosphate + 2 Oxidized ferredoxin + H2O (R05884, EC 1.17.7.4). Catalysed by 4-hydroxy-3-methylbut-2-en-1-yl diphosphate reductase: ispH (LQ772_10330).
Step 8: Isopentenyl diphosphate <=> Dimethylallyl diphosphate. Reaction R01123. No gene is listed for this step.

[C10-C20 isoprenoid biosynthesis, bacteria (module M00364, partly present)]
Step 1: Dimethylallyl diphosphate + Isopentenyl diphosphate => Geranyl diphosphate. Dimethylallyl diphosphate + Isopentenyl diphosphate <=> Diphosphate + Geranyl diphosphate (R01658, EC 2.5.1.1). Catalysed by farnesyl diphosphate synthase: LQ772_12805.
Step 2: Geranyl diphosphate + Isopentenyl diphosphate => trans,trans-Farnesyl diphosphate. Geranyl diphosphate + Isopentenyl diphosphate <=> Diphosphate + trans,trans-Farnesyl diphosphate (R02003, EC 2.5.1.10). Catalysed by farnesyl diphosphate synthase: LQ772_12805.
Step 3: trans,trans-Farnesyl diphosphate + Isopentenyl diphosphate => Geranylgeranyl diphosphate. Reaction R02061. No gene is listed for this step.

[Further reactions]
  Acetyl-CoA <=> Acetoacetyl-CoA. 2 Acetyl-CoA <=> CoA + Acetoacetyl-CoA (R00238, EC 2.3.1.9). Catalysed by acetyl-CoA C-acetyltransferase: LQ772_08175, LQ772_11755, LQ772_16505.
  1-Hydroxy-2-methyl-2-butenyl 4-diphosphate => Dimethylallyl diphosphate. Dimethylallyl diphosphate + 2 Oxidized ferredoxin + H2O <=> 1-Hydroxy-2-methyl-2-butenyl 4-diphosphate + 2 Reduced ferredoxin + 2 H+ (R08210, EC 1.17.7.4). Catalysed by 4-hydroxy-3-methylbut-2-en-1-yl diphosphate reductase: ispH.
  trans,trans-Farnesyl diphosphate => di-trans,poly-cis-Undecaprenyl diphosphate. trans,trans-Farnesyl diphosphate + 8 Isopentenyl diphosphate <=> di-trans,poly-cis-Undecaprenyl diphosphate + 8 Diphosphate (R06447, EC 2.5.1.31). Catalysed by undecaprenyl diphosphate synthase: LQ772_05880, uppS (LQ772_12715).
  trans,trans-Farnesyl diphosphate => all-trans-Octaprenyl diphosphate. trans,trans-Farnesyl diphosphate + 5 Isopentenyl diphosphate <=> all-trans-Octaprenyl diphosphate + 5 Diphosphate (R09248, EC 2.5.1.90). Catalysed by octaprenyl-diphosphate synthase: LQ772_02200.
